L-histidine biosynthesis in Polaribacter haliotis

Class: Amino-acid biosynthesis. Proteins placed by automatic annotation (unreviewed entries).

Sub-pathway: L-histidine from 5-phospho-alpha-D-ribose 1-diphosphate
Step 1 of 9: ATP phosphoribosyltransferase (EC 2.4.2.17). Genes: hisG (H9I45_02795, A0A7L8AHI9)
  1-(5-phospho-beta-D-ribosyl)-ATP + diphosphate = 5-phospho-alpha-D-ribose 1-diphosphate + ATP [RHEA:18473]
Step 3 of 9: phosphoribosyl-AMP cyclohydrolase (EC 3.5.4.19); phosphoribosyl-ATP diphosphatase (EC 3.6.1.31). Genes: hisI (H9I45_02760, A0A7L8AHB6)
  1-(5-phospho-beta-D-ribosyl)-5'-AMP + H2O = 1-(5-phospho-beta-D-ribosyl)-5-[(5-phospho-beta-D-ribosylamino)methylideneamino]imidazole-4-carboxamide [RHEA:20049]
  1-(5-phospho-beta-D-ribosyl)-ATP + H2O = 1-(5-phospho-beta-D-ribosyl)-5'-AMP + diphosphate + H(+) [RHEA:22828]
Step 4 of 9: 1-(5-phosphoribosyl)-5-[(5-phosphoribosylamino)methylideneamino]imidazole-4-carboxamide isomerase (EC 5.3.1.16). Genes: hisA (H9I45_02770, A0A7L8AHY5)
  1-(5-phospho-beta-D-ribosyl)-5-[(5-phospho-beta-D-ribosylamino)methylideneamino]imidazole-4-carboxamide = 5-[(5-phospho-1-deoxy-D-ribulos-1-ylimino)methylamino]-1-(5-phospho-beta-D-ribosyl)imidazole-4-carboxamide [RHEA:15469]
Step 5 of 9: imidazole glycerol-phosphate synthase (EC 4.3.2.10). Genes: hisF (H9I45_02765, A0A7L8AHB1)
  5-[(5-phospho-1-deoxy-D-ribulos-1-ylimino)methylamino]-1-(5-phospho-beta-D-ribosyl)imidazole-4-carboxamide + L-glutamine = D-erythro-1-(imidazol-4-yl)glycerol 3-phosphate + 5-amino-1-(5-phospho-beta-D-ribosyl)imidazole-4-carboxamide + L-glutamate + H(+) [RHEA:24793]
Step 5 of 9: imidazole glycerol-phosphate synthase (EC 4.3.2.10); glutaminase (EC 3.5.1.2). Genes: hisH (H9I45_02775, A0A7L8AHC9)
  5-[(5-phospho-1-deoxy-D-ribulos-1-ylimino)methylamino]-1-(5-phospho-beta-D-ribosyl)imidazole-4-carboxamide + L-glutamine = D-erythro-1-(imidazol-4-yl)glycerol 3-phosphate + 5-amino-1-(5-phospho-beta-D-ribosyl)imidazole-4-carboxamide + L-glutamate + H(+) [RHEA:24793]
  L-glutamine + H2O = L-glutamate + NH4(+) [RHEA:15889]
Step 6 of 9: imidazoleglycerol-phosphate dehydratase (EC 4.2.1.19); histidinol-phosphatase (EC 3.1.3.15). Genes: hisB (H9I45_02780, A0A7L8AHA8)
  D-erythro-1-(imidazol-4-yl)glycerol 3-phosphate = 3-(imidazol-4-yl)-2-oxopropyl phosphate + H2O [RHEA:11040]
  L-histidinol phosphate + H2O = L-histidinol + phosphate [RHEA:14465]
Step 7 of 9: histidinol-phosphate transaminase (EC 2.6.1.9). Genes: hisC (H9I45_02785, A0A7L8AHB8)
  L-histidinol phosphate + 2-oxoglutarate = 3-(imidazol-4-yl)-2-oxopropyl phosphate + L-glutamate [RHEA:23744]
Step 9 of 9: histidinol dehydrogenase (EC 1.1.1.23). Genes: hisD (H9I45_02790, A0A7L8AHB2)
  L-histidinol + 2 NAD(+) + H2O = L-histidine + 2 NADH + 3 H(+) [RHEA:20641]
